EMBL GEMs Rubritalea marina DSM 17716, a genome-scale metabolic model of Rubritalea marina DSM 17716: subsystems with one or two reactions
The model file names no subsystems; reactions are grouped by the subsystem or pathway that their identifiers have in BiGG, VMH, KEGG or MetaCyc, so a group may be only a fragment of its pathway.

- 2-Oxoglutarate + H+ + Isochorismate → 2-Succinyl-6-hydroxy-2,4-cyclohexadiene-1-carboxylate + CO2 + Pyruvate in the cytosol. 2 succinyl 6 hydroxy 2 4 cyclohexadiene 1 carboxylate synthase (EC 2.2.1.9, 2.5.1.64, 4.1.1.71), encoded by WP_018970568.1.
Subsystem: Ubiquinone and other terpenoid-quinone biosynthesis

- CoA + 3-Oxoadipyl-CoA → Acetyl-CoA + Succinyl-CoA in the cytosol. 3-oxoadipyl-CoA thiolase (EC 2.3.1.174), encoded by WP_018969214.1.
Subsystem: Benzoate degradation

- H2O + NAD+ + 2-Hydroxy-5-carboxymethylmuconate-Semialdehyde → 2 H+ + NADH + 5-Carboxymethyl-2-hydroxymuconate in the cytosol. 4 carboxy 2 hydroxymuconate 6 semialdehyde dehydrogenase (EC 1.2.1.60), no gene assigned.
- 2-Hydroxyhepta-2-4-dienedioate ⇌ 2-Oxohept-3-ene-1,7-dioate in the cytosol. 2-hydroxyhepta-2,4-diene-1,7-dioate isomerase, encoded by WP_018969689.1.
Subsystem: Tyrosine metabolism

- ATP + CoA + Propionate (n-C3:0) → AMP + Propanoyl-CoA + Diphosphate in the cytosol. Acetyl-CoA synthase (propionate) (EC 6.2.1.17), encoded by WP_026292705.1.
Subsystem: Propanoate metabolism

- DAMP + DATP ⇌ 2 DADP in the cytosol. Adenylate kinase (d form), encoded by WP_026292839.1.
- ATP + H+ + Sulfate → Adenosine 5'-phosphosulfate + Diphosphate in the cytosol. Sulfate adenylyltransferase (EC 2.7.7.4), encoded by WP_018970658.1 and WP_018970659.1.
Subsystem: Nucleotides

- 5-amino-1-(5-phospho-D-ribosyl)imidazole + H2O → 4-Amino-5-hydroxymethyl-2-methylpyrimidine + Glycolaldehyde + 0.5 O2 + Phosphate in the cytosol. 4 amino 5 hydroxymethyl 2 methylpyrimidine synthetase, no gene assigned.
Subsystem: Coenzymes and prosthetic groups

- 5-amino-1-(5-phospho-D-ribosyl)imidazole + ATP + CO2 + H2O → 5-amino-1-(5-phospho-D-ribosyl)imidazole-4-carboxylate + ADP + 2 H+ + Phosphate in the cytosol. Phosphoribosylaminoimidazole carboxylase  ATP dependent, encoded by WP_018970493.1 and WP_033367800.1.
Subsystem: Purine metabolism (De novo)

- NAD+ + Dihydrolipoamide → H+ + NADH + Lipoamide in the cytosol. Pyruvate dehydrogenase (dihydrolipoamide dehydrogenase) reversible (EC 1.8.1.4), encoded by WP_018968883.1 or WP_018970206.1.
- 2-Oxoglutarate + H+ + Lipoamide ⇌ CO2 + S Succinyldihydrolipoamide in the cytosol. Oxoglutarate dehydrogenase (lipoamide) (EC 1.2.4.2), encoded by WP_018968759.1.
Subsystem: TCA cycle

- Formaldehyde + H2O + NAD+ → Formate + 2 H+ + NADH in the cytosol. Aldehyde dehydrogenase  formaldehyde  NAD (EC 1.2.1.46), encoded by WP_018970240.1.
Subsystem: Redox Metabolism

- H2O + NAD+ + Indole 3 acetaldehyde → 2 H+ + NADH + Indole 3 acetate in the cytosol. Aldehyde dehydrogenase (indole-3-acetaldehyde, NAD) (EC 1.2.1.3), encoded by WP_026292758.1.
- 2-Oxoglutarate + L-Tryptophan ⇌ L-Glutamate + Indolepyruvate in the cytosol. Tryptophan transaminase (EC 2.6.1.27), encoded by WP_018970751.1.
Subsystem: Tryptophan metabolism

- 2-Demethylmenaquinone 8 + S-Adenosyl-L-methionine + H+ → S-Adenosyl-L-homocysteine + Menaquinol 8 in the cytosol. S-adenosylmethione:2-demthylmenaquinone methyltransferase (menaquinone 8), encoded by WP_018969537.1.
Subsystem: Ubiquinone Biosynthesis

- Acetoacetyl-ACP + 11 H+ + 3 Malonyl-[acyl-carrier protein] + 8 NADPH → 3 Acyl carrier protein + 3 CO2 + Decanoyl-ACP (n-C10:0ACP) + 4 H2O + 8 NADP+ in the cytosol. Fatty acid biosynthesis (n-C10:0), no gene assigned.
Subsystem: Fatty acid synthesis

- H2O + Choline sulfate → Choline + H+ + Sulfate in the cytosol. CHOLINE-SULFATASE-RXN (EC 3.1.6.6), encoded by WP_018968824.1.
Subsystem: Alternate Carbon and Nitrogen source, Amines and Polyamines Metabolism

- Cyanate [extracellular space] + H+ [extracellular space] → Cyanate [cytosol] + H+ [cytosol]. Cyanate transport via proton symport, no gene assigned.
Subsystem: Putative Transporters

- 2 H+ [cytosol] + 0.5 O2 [cytosol] + Menaquinol 7 [cytosol] → H2O [cytosol] + 2 H+ [extracellular space] + Menaquinone 7 [cytosol]. Menaquinol oxidase  71 protons, no gene assigned.
- H+ + NADH + Menaquinone 7 → NAD+ + Menaquinol 7 in the cytosol. NADH dehydrogenase  Menaquinone 7  no proton, encoded by WP_018970255.1.
Subsystem: Membrane bioenergetics

- DCMP + H+ + H2O ⇌ DUMP + Ammonium in the cytosol. DCMP deaminase (EC 3.5.4.12), encoded by WP_018969378.1.
- H+ + IDP + Phosphoenolpyruvate → ITP + Pyruvate in the cytosol. Pyruvate kinase(5) (EC 2.7.1.40), encoded by WP_018970307.1.
Subsystem: Pyrimidine metabolism

- 2-Dehydro-3-deoxy-D-gluconate [extracellular space] + H+ [extracellular space] ⇌ 2-Dehydro-3-deoxy-D-gluconate [cytosol] + H+ [cytosol]. 2-dehydro-3-deoxy-D-gluconate transport via proton symport, reversible, no gene assigned.
Subsystem: Secondary transporters

- Dihydroneopterin → Glycolaldehyde + 2 Amino 4 hydroxy 6 hydroxymethyl 7 8 dihydropteridine in the cytosol. Dihydroneopterin aldolase, no gene assigned.
- 4-Aminobenzoate + 2 Amino 4 hydroxy 6 hydroxymethyl 7 8 dihydropteridine → Dihydropteroate + H2O in the cytosol. Dihydropteroate synthase, encoded by WP_018970175.1.
Subsystem: Folate biosynthesis

- GTP + 3 H2O → Formate + 2 H+ + Diphosphate + 2 5 Diamino 6 hydroxy 4 5 phosphoribosylamino pyrimidine in the cytosol. GTP cyclohydrolase II, encoded by WP_018969753.1.
- H+ + H2O + 2 5 Diamino 6 hydroxy 4 5 phosphoribosylamino pyrimidine → 5-Amino-6-(5'-phosphoribosylamino)uracil + Ammonium in the cytosol. Diaminohydroxyphosphoribosylaminopyrimidine deaminase, encoded by WP_018970486.1.
Subsystem: Riboflavin metabolism

- H+ + 1-hydroxy-2-methyl-2-(E)-butenyl 4-diphosphate + NADPH → Dimethylallyl diphosphate + H2O + NADP+ in the cytosol. 1-hydroxy-2-methyl-2-(E)-butenyl 4-diphosphate reductase (dmpp) (EC 1.17.1.2), encoded by WP_018968747.1.
- H+ + 1-hydroxy-2-methyl-2-(E)-butenyl 4-diphosphate + NADPH → H2O + Isopentenyl diphosphate + NADP+ in the cytosol. 1-hydroxy-2-methyl-2-(E)-butenyl 4-diphosphate reductase (ipdp) (EC 1.17.1.2), encoded by WP_018968747.1.
Subsystem: Terpenoid backbone biosynthesis

- Farnesyl diphosphate + 7 Isopentenyl diphosphate → 7 Diphosphate + All trans Decaprenyl diphosphate in the cytosol. Decaprenyl synthase (EC 2.5.1.91), encoded by WP_018970305.1.
- Isopentenyl diphosphate + All trans Decaprenyl diphosphate → Diphosphate + Undecaprenyl diphosphate in the cytosol. Undecaprenyl-diphosphate synthase, encoded by WP_018970305.1.
Subsystem: Polyprenyl Metabolism

- D-Fructose 1-phosphate ⇌ Dihydroxyacetone phosphate + D-Glyceraldehyde in the cytosol. D Fructose 1 phosphate D glyceraldehyde 3 phosphate lyase (EC 4.1.2.13), encoded by WP_018970269.1.
- GTP + H+ + D-Mannose 1-phosphate → GDP-D-mannose + Diphosphate in the cytosol. Mannose 1 phosphate guanylyltransferase (EC 2.7.7.13), encoded by WP_018969993.1.
Subsystem: Fructose and mannose metabolism

- Formate + NAD+ → CO2 + NADH in the cytosol. Formate dehydrogenase (EC 1.2.1.2), encoded by WP_018968673.1 and WP_018968727.1.
Subsystem: Methane metabolism

- H+ + NADP+ + 2 Reduced ferredoxin ⇌ NADPH + 2 Oxidized ferredoxin in the cytosol. Ferredoxin---NADP+ reductase (EC 1.18.1.2), no gene assigned.
Subsystem: Photosynthesis

- Menaquinone 8 [cytosol] + Succinate [cytosol] + 2 H+ [periplasm] → Fumarate [cytosol] + 2 H+ [cytosol] + Menaquinol 8 [cytosol]. Fumarate reductase / succinate dehydrogenase (irreversible) (periplasmic, membrane potential dissipating), encoded by WP_018968669.1 and WP_018969159.1 and WP_018969160.1.
- Myo-Inositol + NAD+ → H+ + NADH + 2-Inosose in the cytosol. Inositol 2-dehydrogenase (EC 1.1.1.18), encoded by WP_018969618.1 or WP_018970350.1.
Subsystem: Central Metabolism

- FAD [cytosol] + D-Gluconate [periplasm] ⇌ FADH2 [cytosol] + 2-Dehydro-D-gluconate [periplasm]. GADktpp (EC 1.1.99.3), no gene assigned.
Subsystem: Glycolysis

- Glycine + H+ + Lipoylprotein → CO2 + S Aminomethyldihydrolipoylprotein in the cytosol. Glycine-cleavage complex (EC 1.4.4.2), no gene assigned.
- L-Serine → H+ + Pyruvate + Ammonia in the cytosol. SER AL (EC 4.3.1.19), encoded by WP_018969393.1.
Subsystem: Glycine, serine and threonine metabolism

- 5,6,7,8-Tetrahydrofolate + S Aminomethyldihydrolipoylprotein → 5,10-Methylenetetrahydrofolate + Ammonium + Dihydrolipolprotein in the cytosol. Glycine cleavage complex (EC 2.1.2.10), encoded by WP_018969060.1 or (WP_018969060.1 and WP_018969061.1).
Subsystem: One carbon pool by folate

- H2O + Tryptophanyl-beta-D-glucuronide → D-Glucuronate + H+ + L-Tryptophan in the cytosol. Beta-glucuronidase (tryptophanyl), no gene assigned.
- L-Tryptophan + UDP-D-glucuronate ⇌ UDP + Tryptophanyl-beta-D-glucuronide in the cytosol. Glucuronosyltransferase (tryptophanyl), no gene assigned.
Subsystem: Galactose metabolism

- (R)-S-Lactoylglutathione ⇌ Reduced glutathione + Methylglyoxal in the cytosol. Glyoxalase I; Ni-dependent (EC 4.4.1.5), encoded by WP_018969207.1.
Subsystem: Calvin cycle/Pentose phosphate pathway

- 2 Reduced glutathione + Hydrogen peroxide → Oxidized glutathione + 2 H2O in the cytosol. Glutathione peridoxase (EC 1.11.1.9), encoded by WP_018971185.1.
Subsystem: Glutathione metabolism

- CO2 + H2O ⇌ H+ + Bicarbonate in the cytosol. HCO3 equilibration reaction (EC 4.2.1.1), encoded by WP_083912886.1 (can also be spontaneous).
Subsystem: Butanoate metabolism

- L-Homoserine + NAD+ ⇌ L-Aspartate 4-semialdehyde + H+ + NADH in the cytosol. HSDx (EC 1.1.1.3), encoded by WP_018970072.1.
Subsystem: Glycine, serine, alanine, and threonine metabolism

- H2O + Maltose → 2 D-Glucose in the cytosol. Alpha glucosidase (EC 3.2.1.20), encoded by WP_018969031.1.
Subsystem: Starch and sucrose metabolism

- 2-Methylcitrate ⇌ Methylisocitrate in the cytosol. Methyl cis aconitase, no gene assigned.
Subsystem: Carbohydrates and related molecules

- D-Glucose 6-phosphate → 1D-myo-Inositol 1-phosphate in the cytosol. Myo Inositol 1 phosphate synthase (EC 5.5.1.4), no gene assigned.
Subsystem: Inositol phosphate metabolism

- Maltoheptaose → Maltooligosyltrehalose in the cytosol. MOTS, no gene assigned.
- H2O + Maltooligosyltrehalose → Maltopentaose + Trehalose in the cytosol. MOTH, no gene assigned.
Subsystem: Sugar Metabolism

- ATP + Deamino-NAD+ + L-Glutamine + H2O → AMP + L-Glutamate + H+ + NAD+ + Diphosphate in the cytosol. Nicotinate-mononucleotide adenylyltransferase (EC 6.3.5.1), encoded by WP_018970749.1.
- H2O + NMN → Phosphate + N Ribosylnicotinamide C11H15N2O5 in the cytosol. Nicotinamide ribonucleotide phosphohydrolase (EC 3.1.3.5), no gene assigned.
Subsystem: NAD Metabolism

- H+ + Ammonia ⇌ Ammonium in the cytosol. Ammomnium proton dissociation, spontaneous (no gene).
Subsystem: Other

- ATP + H2O → ADP + H+ + Phosphate in the cytosol. Nucleoside-triphosphatase (ATP) (EC 3.6.4.9), encoded by WP_018969271.1 or WP_018970710.1 or WP_026292852.1.
- ATP + H2O → ADP + H+ + Phosphate in the cytosol. ATP maintenance requirement (EC 3.6.1.15, 3.6.1.3, 3.6.1.5), spontaneous (no gene).
Subsystem: Biomass and maintenance functions

- Nitrate + Reduced thioredoxin → H2O + Nitrite + Oxidized thioredoxin in the cytosol. NTRARz, encoded by WP_018969540.1.
Subsystem: Nitrite metabolism

- Phenylacetic acid [extracellular space] ⇌ Phenylacetic acid [periplasm]. Phenylacetic acid transport via outer membrane porin, encoded by WP_018969404.1.
Subsystem: Aromatic Acid Breakdown

- H+ + Pyruvate + Lipoamide → CO2 + S-Acetyldihydrolipoamide in the cytosol. Pyruvate dehydrogenase (lipoamide) (EC 1.2.4.1), encoded by WP_018970206.1.
- CoA + S-Acetyldihydrolipoamide ⇌ Acetyl-CoA + Dihydrolipoamide in the cytosol. Pyruvate dehydrogenase (dihydrolipoamide) reversible (EC 2.3.1.12), encoded by WP_018970700.1.
Subsystem: Gluconeogenesis

- ATP + Diphosphate → ADP + Inorganic triphosphate in the cytosol. Polyphosphate kinase, encoded by WP_018970775.1 or WP_018971190.1.
- ATP + Phosphate → ADP + Diphosphate in the cytosol. Polyphosphate kinase, encoded by WP_018971190.1.
Subsystem: Respiration

- ATP + 2-(Formamido)-N1-(5-phospho-D-ribosyl)acetamidine → ADP + 5-amino-1-(5-phospho-D-ribosyl)imidazole + H+ + Phosphate in the cytosol. Phosphoribosylaminoimidazole synthetase (EC 6.3.3.1), encoded by WP_018968693.1.
Subsystem: Nucleotides and nucleic acids

- H2O + Raffinose → D-Fructose + Melibiose in the periplasm. Raffinose hydrolase (EC 3.2.1.26), no gene assigned.
Subsystem: Alternate Carbon source

- Pyruvate + L-Serine ⇌ L-Alanine + Hydroxypyruvate in the cytosol. Serine-pyruvate aminotransferase (EC 2.6.1.51), no gene assigned.
Subsystem: Alanine, aspartate and glutamate metabolism

- H+ + NADPH + Succinyl-CoA ⇌ CoA + NADP+ + Succinic semialdehyde in the cytosol. Succinyl-coA reductase (NADPH) (EC 1.2.1.76), no gene assigned.
Subsystem: Oxidoreduction of electron transfer metabolites

- 4 H+ + Succinyl-CoA + Benzoate ⇌ Succinate + Benzoyl-CoA in the cytosol. Succinyl:benzoate CoA transferase, encoded by WP_083912852.1.
- 4-Hydroxybenzoate + Succinyl-CoA ⇌ Succinate + 4 hydroxybenoyl CoA in the cytosol. Succinyl:4-hydroxybenzoate CoA transferase, encoded by WP_083912852.1.
Subsystem: Aromatic Compound degradation

- 4 H+ + 3 NADPH + Sulfite → 3 H2O + Hydrogen sulfide + 3 NADP+ in the cytosol. Sulfite reductase  NADPH2 (EC 1.8.1.2), encoded by WP_018969221.1 or WP_018969222.1.
Subsystem: Phosphate and sulfur

- DTDP-L-rhamnose + NADP+ ⇌ DTDP-4-dehydro-6-deoxy-L-mannose + H+ + NADPH in the cytosol. DTDP-4-dehydrorhamnose reductase (EC 1.1.1.133), encoded by WP_018969614.1.
Subsystem: Lipopolysaccharide biosynthesis

- Hydrogen peroxide + Reduced thioredoxin → 2 H2O + Oxidized thioredoxin in the cytosol. Hydrogen peroxide reductase (thioredoxin) (EC 1.11.1.16), encoded by WP_018971185.1 or (WP_018969488.1 and WP_018970570.1).
Subsystem: Cofactor and Prosthetic Group Metabolism

- 2 Reduced glutathione + Thiosulfate ⇌ Oxidized glutathione + Hydrogen sulfide + Sulfite in the cytosol. Thiosulfate Reductase (EC 2.8.1.3), no gene assigned.
Subsystem: Sulfur metabolism

- 2 H+ + H2O + Urea → CO2 + 2 Ammonium in the cytosol. Urease (EC 3.5.1.5), encoded by WP_018970987.1 and WP_018970988.1 and WP_018970989.1.
Subsystem: UREA CYCLE

- H2O + Xylan (12 backbone units, 3 glcur side chain) → Xylan (4 backbone units, 1 glcur side chain) + Xylan (8 backbone units, 2 glcur side chain) in the extracellular space. Xylanase (endo-acting) (extracellular), encoded by WP_018969347.1.
- H2O + Xylan (8 backbone units, 2 glcur side chain) → 2 Xylan (4 backbone units, 1 glcur side chain) in the extracellular space. Xylanase (endo-acting) (extracellular), encoded by WP_018969347.1.
Subsystem: Xylan Metabolism